Organism: Testicularia cyperi. Proteins placed by automatic annotation (unreviewed entries).

Member: acyl-CoA oxidase (EC 1.3.3.6). Genes: BCV70DRAFT_221307 (A0A317XJT6), BCV70DRAFT_125260 (A0A317XP11), BCV70DRAFT_199612 (A0A317XSN8)
  a 2,3-saturated acyl-CoA + O2 = a (2E)-enoyl-CoA + H2O2 [RHEA:38959]

Pathway: peroxisomal fatty acid beta-oxidation (lipid metabolism) in Testicularia cyperi.
